Lipopolysaccharide biosynthesis in Paenimyroides tangerinum

Class: Bacterial outer membrane biogenesis. Proteins placed by automatic annotation (unreviewed entries).

Member: 3-deoxy-8-phosphooctulonate synthase (EC 2.5.1.55). Genes: EG240_15285 (A0A3P3W0G4)
  D-arabinose 5-phosphate + phosphoenolpyruvate + H2O = 3-deoxy-alpha-D-manno-2-octulosonate-8-phosphate + phosphate [RHEA:14053]
